Target: Trim56
Organism: Rattus norvegicus (translated from human by orthology)
Evidence: text mining, prediction, high-throughput screens or automatic expansion of pathway diagrams; not curated as such by hand
Identifier: A0A8I6G8D1

Text-mined or predicted regulation:
Transcription factors without a cited paper, each regulates transcription of Trim56: A0A0A0MY02, Hinfp, Smad4 [ReMap, DoRothEA confidence D]; A0A8I5ZMQ8, Egr1, Ets1, Fos, Foxa1, Gata2, Gata3, Hnf4a, Mitf, Tfap2c [PAZAR, DoRothEA confidence D]; A6JL80 [PAZAR, ReMap, DoRothEA confidence B]; A6KC47 [HOCOMOCO, PAZAR, ReMap, DoRothEA confidence B]; F7EYG9 [ARACNe-GTEx, HOCOMOCO, ReMap, DoRothEA confidence B]; Irf9 [JASPAR, ReMap, DoRothEA confidence C]; Zfp263 [ARACNe-GTEx, PAZAR, DoRothEA confidence D]